# Phenylalanine, tyrosine and tryptophan biosynthesis - Bordetella pseudohinzii
KEGG pathway bpdz00400
Organism: Bordetella pseudohinzii (Prokaryotes > Bacteria > Betaproteobacteria > Bordetella)
Genes are placed on KEGG's reference pathway by orthology. The organism may not use every step.
Class: Metabolism > Amino acid metabolism

Shikimate pathway, phosphoenolpyruvate + erythrose-4P => chorismate (module M00022, complete in this genome)
Step 1: Phosphoenolpyruvate + D-Erythrose 4-phosphate => 2-Dehydro-3-deoxy-D-arabino-heptonate 7-phosphate. Phosphoenolpyruvate + D-Erythrose 4-phosphate + H2O <=> 2-Dehydro-3-deoxy-D-arabino-heptonate 7-phosphate + Orthophosphate (R01826, EC 2.5.1.54). Catalysed by 3-deoxy-7-phosphoheptulonate synthase: BBN53_07470, BBN53_11320.
Step 2: 2-Dehydro-3-deoxy-D-arabino-heptonate 7-phosphate => 3-Dehydroquinate. 2-Dehydro-3-deoxy-D-arabino-heptonate 7-phosphate <=> 3-Dehydroquinate + Orthophosphate (R03083, EC 4.2.3.4). Catalysed by 3-dehydroquinate synthase: BBN53_20325.
Step 3: 3-Dehydroquinate <=> 3-Dehydroshikimate. 3-Dehydroquinate <=> 3-Dehydroshikimate + H2O (R03084, EC 4.2.1.10). Catalysed by 3-dehydroquinate dehydratase II: BBN53_02510, BBN53_17390, BBN53_16035.
Step 4: 3-Dehydroshikimate <=> Shikimate. Shikimate + NADP+ <=> 3-Dehydroshikimate + NADPH + H+ (R02413, EC 1.1.1.25). Catalysed by shikimate dehydrogenase: BBN53_02480.
Step 5: Shikimate => Shikimate 3-phosphate. ATP + Shikimate <=> ADP + Shikimate 3-phosphate (R02412, EC 2.7.1.71). Catalysed by shikimate kinase: BBN53_20330.
Step 6: Shikimate 3-phosphate <=> 5-O-(1-Carboxyvinyl)-3-phosphoshikimate. Phosphoenolpyruvate + Shikimate 3-phosphate <=> Orthophosphate + 5-O-(1-Carboxyvinyl)-3-phosphoshikimate (R03460, EC 2.5.1.19). Catalysed by 3-phosphoshikimate 1-carboxyvinyltransferase: BBN53_06635.
Step 7: 5-O-(1-Carboxyvinyl)-3-phosphoshikimate => Chorismate. 5-O-(1-Carboxyvinyl)-3-phosphoshikimate <=> Chorismate + Orthophosphate (R01714, EC 4.2.3.5). Catalysed by chorismate synthase: BBN53_12860.

Tryptophan biosynthesis, chorismate => tryptophan (module M00023, complete in this genome)
Step 1: Chorismate => Anthranilate. Chorismate + Ammonia <=> Anthranilate + Pyruvate + H2O (R00985, EC 4.1.3.27). Catalysed by anthranilate synthase component I: BBN53_01350; anthranilate synthase component II: BBN53_01345. Alternatively: Chorismate + L-Glutamine <=> Anthranilate + Pyruvate + L-Glutamate (R00986, EC 4.1.3.27). Catalysed by anthranilate synthase component I: BBN53_01350; anthranilate synthase component II: BBN53_01345.
Step 2: Anthranilate <=> N-(5-Phospho-D-ribosyl)anthranilate. N-(5-Phospho-D-ribosyl)anthranilate + Diphosphate <=> Anthranilate + 5-Phospho-alpha-D-ribose 1-diphosphate (R01073, EC 2.4.2.18). Catalysed by anthranilate phosphoribosyltransferase: BBN53_01340.
Step 3: N-(5-Phospho-D-ribosyl)anthranilate <=> 1-(2-Carboxyphenylamino)-1-deoxy-D-ribulose 5-phosphate (R03509, EC 5.3.1.24). Catalysed by phosphoribosylanthranilate isomerase: BBN53_12800.
Step 4: 1-(2-Carboxyphenylamino)-1-deoxy-D-ribulose 5-phosphate <=> Indoleglycerol phosphate. 1-(2-Carboxyphenylamino)-1-deoxy-D-ribulose 5-phosphate <=> Indoleglycerol phosphate + CO2 + H2O (R03508, EC 4.1.1.48). Catalysed by indole-3-glycerol phosphate synthase: trpC (BBN53_01335).
Step 5: Indoleglycerol phosphate <=> L-Tryptophan. L-Serine + Indoleglycerol phosphate <=> L-Tryptophan + D-Glyceraldehyde 3-phosphate + H2O (R02722, EC 4.2.1.20). Catalysed by tryptophan synthase alpha chain: BBN53_05870; tryptophan synthase beta chain: BBN53_05865.

Phenylalanine biosynthesis, chorismate => phenylpyruvate => phenylalanine (module M00024, complete in this genome)
Step 1: Chorismate <=> Prephenate (R01715, EC 5.4.99.5). Catalysed by chorismate mutase / prephenate dehydratase: BBN53_06620, BBN53_13735.
Step 2: Prephenate => Phenylpyruvate. Prephenate <=> Phenylpyruvate + H2O + CO2 (R01373, EC 4.2.1.51). Catalysed by chorismate mutase / prephenate dehydratase: BBN53_06620, BBN53_13735.
Step 3: Phenylpyruvate <=> L-Phenylalanine. L-Phenylalanine + 2-Oxoglutarate <=> Phenylpyruvate + L-Glutamate (R00694, EC 2.6.1.1, 2.6.1.57, 2.6.1.9). Catalysed by aspartate aminotransferase: BBN53_18945; histidinol-phosphate aminotransferase: BBN53_05380, BBN53_00675, BBN53_06625; aromatic-amino-acid transaminase: BBN53_12465.

Tyrosine biosynthesis, chorismate => HPP => tyrosine (module M00025, complete in this genome)
Step 1: Chorismate <=> Prephenate. Reaction R01715 (BBN53_06620, BBN53_13735), as in step 1 of module M00024.
Step 2: Prephenate <=> 3-(4-Hydroxyphenyl)pyruvate. Prephenate + NAD+ <=> 3-(4-Hydroxyphenyl)pyruvate + CO2 + NADH + H+ (R01728, EC 1.3.1.12). Catalysed by prephenate dehydrogenase: BBN53_06630.
Step 3: 3-(4-Hydroxyphenyl)pyruvate <=> L-Tyrosine. L-Tyrosine + 2-Oxoglutarate <=> 3-(4-Hydroxyphenyl)pyruvate + L-Glutamate (R00734, EC 2.6.1.1, 2.6.1.57, 2.6.1.9). Catalysed by aspartate aminotransferase: BBN53_18945; histidinol-phosphate aminotransferase: BBN53_05380, BBN53_00675, BBN53_06625; aromatic-amino-acid transaminase: BBN53_12465.

Further reactions
* Prephenate => L-Arogenate. Oxaloacetate + L-Arogenate <=> L-Aspartate + Prephenate (R01731, EC 2.6.1.57). Catalysed by aromatic-amino-acid transaminase: BBN53_12465.
* L-Arogenate => L-Phenylalanine. L-Arogenate <=> L-Phenylalanine + H2O + CO2 (R00691, EC 4.2.1.51). Catalysed by chorismate mutase / prephenate dehydratase: BBN53_06620, BBN53_13735.
* Shikimate <=> 3-Dehydroshikimate. Shikimate + PQQ <=> 3-Dehydroshikimate + PQQH2 (R02415, EC 1.1.5.8). Catalysed by quinate dehydrogenase (quinone): BBN53_15570.
* Indoleglycerol phosphate <=> Indole. Indoleglycerol phosphate <=> Indole + D-Glyceraldehyde 3-phosphate (R02340, EC 4.2.1.20). Catalysed by tryptophan synthase alpha chain: BBN53_05870; tryptophan synthase beta chain: BBN53_05865.
* Indole => L-Tryptophan. L-Serine + Indole <=> L-Tryptophan + H2O (R00674, EC 4.2.1.20). Catalysed by tryptophan synthase alpha chain: BBN53_05870; tryptophan synthase beta chain: BBN53_05865.
* Quinate <=> 3-Dehydroquinate. Quinate + PQQ <=> PQQH2 + 3-Dehydroquinate (R01873, EC 1.1.5.8). Catalysed by quinate dehydrogenase (quinone): BBN53_15570.

Modules complete in this genome
* Shikimate pathway, phosphoenolpyruvate + erythrose-4P => chorismate (M00022)
* Tryptophan biosynthesis, chorismate => tryptophan (M00023)
* Phenylalanine biosynthesis, chorismate => phenylpyruvate => phenylalanine (M00024)
* Tyrosine biosynthesis, chorismate => HPP => tyrosine (M00025)
